MapMan bin: Cytoskeleton organisation > actin and tubulin folding > Prefoldin co-chaperone complex
Species: Vanilla planifolia
Database: MapMan bin assignment (PLAZA 5.0)
Identifier: 20.3.2
Parent bin: Cytoskeleton organisation > actin and tubulin folding
Child terms with annotated genes: Cytoskeleton organisation > actin and tubulin folding > Prefoldin co-chaperone complex > component PFD1 (2); Cytoskeleton organisation > actin and tubulin folding > Prefoldin co-chaperone complex > component PFD2 (2); Cytoskeleton organisation > actin and tubulin folding > Prefoldin co-chaperone complex > component PFD3 (2); Cytoskeleton organisation > actin and tubulin folding > Prefoldin co-chaperone complex > component PFD4 (1); Cytoskeleton organisation > actin and tubulin folding > Prefoldin co-chaperone complex > component PFD5 (1); Cytoskeleton organisation > actin and tubulin folding > Prefoldin co-chaperone complex > component PFD6 (1)

Cytoskeleton organisation > actin and tubulin folding > Prefoldin co-chaperone complex > component PFD1 (2):
HPP92_021942, HPP92_021968

Cytoskeleton organisation > actin and tubulin folding > Prefoldin co-chaperone complex > component PFD2 (2):
- HPP92_018608
- HPP92_018610

Cytoskeleton organisation > actin and tubulin folding > Prefoldin co-chaperone complex > component PFD3 (2):
- HPP92_017247
- HPP92_027563

Cytoskeleton organisation > actin and tubulin folding > Prefoldin co-chaperone complex > component PFD4 (1):
- HPP92_026288

Cytoskeleton organisation > actin and tubulin folding > Prefoldin co-chaperone complex > component PFD5 (1):
- HPP92_005060

Cytoskeleton organisation > actin and tubulin folding > Prefoldin co-chaperone complex > component PFD6 (1):
- HPP92_006252
